Organism: Setaria viridis
Source: MapMan bin assignment (PLAZA 5.0)

Genes assigned to this bin (1):
- LOC117861210 (isoamylase SU1, chloroplastic)

MapMan bin: Carbohydrate metabolism > starch metabolism > biosynthesis > ISA1-ISA2 isoamylase-type starch debranching complex > component ISA1
Identifier: 3.2.2.6.1
Parent bin: Carbohydrate metabolism > starch metabolism > biosynthesis > ISA1-ISA2 isoamylase-type starch debranching complex
